One subsystem of EMBL GEMs Streptomyces pluripotens MUSC 135, a genome-scale metabolic model of Streptomyces pluripotens MUSC 135: 6 reactions and 10 genes.
The model file names no subsystems; reactions are grouped by the subsystem or pathway that their identifiers have in BiGG, VMH, KEGG or MetaCyc, so a group may be only a fragment of its pathway.

reaction | equation | compartment | EC | gene rule | PMID
Fumarate reductase / succinate dehydrogenase (irreversible) (periplasmic, membrane potential dissipating) | Menaquinone 8 [cytosol] + Succinate [cytosol] + 2 H+ [periplasm] → Fumarate [cytosol] + 2 H+ [cytosol] + Menaquinol 8 [cytosol] | several | - | WP_039654557.1 and WP_039654558.1 and WP_052270075.1 | -
Glycerol-3-phosphate dehydrogenase (FAD) | FAD + Glycerol 3-phosphate → Dihydroxyacetone phosphate + FADH2 | cytosol | 1.1.99.5 | WP_039648729.1 | -
Gamma-hydroxybutyrate dehydrogenase (NADPH) | H+ + NADPH + Succinic semialdehyde ⇌ Gamma-hydroxybutyrate + NADP+ | cytosol | 1.1.1.-, 1.1.1. | WP_039652644.1 | -
Isobutyryl-CoA mutase | Butanoyl-CoA ⇌ Isobutyryl-CoA | cytosol | 5.4.99.13 | WP_039652816.1 and WP_039652904.1 | -
Inositol 2-dehydrogenase | Myo-Inositol + NAD+ → H+ + NADH + 2-Inosose | cytosol | 1.1.1.18 | WP_039648287.1 or WP_039654192.1 | -
Pyruvate,phosphate dikinase. | ATP + Phosphate + Pyruvate → AMP + H+ + Phosphoenolpyruvate + Diphosphate | cytosol | 2.7.9.1 | WP_043433137.1 | -

Genes: WP_039654557.1, WP_039654558.1, WP_052270075.1, WP_039648729.1, WP_039652644.1, WP_039652816.1, WP_039652904.1, WP_039648287.1, WP_039654192.1, WP_043433137.1

Subsystem: Central Metabolism